Organism: Parabacteroides sp. 20_3
Category: Metabolite Pathway / Metabolic
Propagated by homology from SMP0000834

Summary:
This pathway shows the biosynthesis of methionine, which is an energy-costly process. Lysine biosynthesis produces L-Aspartate-semialdehyde, which later on is catalyzed to L-homoserine by bifunctional aspartokinase (also named homoserine dehydrogenase) 1 and 2. Homoserine is then activated by O-succinylation to form O-succinyl-L-homoserine via homoserine O-succinyltransferase (metA). Combining with L-cysteine, O-succinyl-L-homoserine form L-cystathionine and succinic acid by cystathionine gamma-synthase (metB). Cleavage of L-cystathionine by cystathionine beta-lyase (metC) or Protein MalY(as ) generates two small molecules: homocysteine and 2-aminoprop-2-enoate. Methionine synthase(MetH) or 5-methyltetrahydropteroyltriglutamate--homocysteine methyltransferase(MetE) will catalyzehomocysteine to form the final product: methionine. In E.coli, MetH can only function with existence of cobalamin (Vitamin B12), which can be available in the guy; without cobalamin, MetE will not be repressed so that it will catalyze the methionine. Methionine can be transported out of cell (into periplasmic space) by leucine efflux transporter.

Genes in the diagram:
DXC95_08495, DXC95_03255

Compounds and other labels in the diagram:
NADP; NADPH

Pathway: Methionine Biosynthesis (SMP0394383)